XMP biosynthesis via de novo pathway in Sphingomonas desiccabilis

Class: Purine metabolism. Proteins placed by automatic annotation (unreviewed entries).

Sub-pathway: XMP from IMP
Step 1 of 1: IMP dehydrogenase (EC 1.1.1.205). Genes: guaB (EO081_06460, A0A4Q2IX95)
  IMP + NAD(+) + H2O = XMP + NADH + H(+) [RHEA:11708]
